Organism: Trifolium pratense
Source: MapMan bin assignment (PLAZA 5.0)

Genes assigned to this bin (7):
TPR.G6590, TPR.G23789, TPR.G26915, TPR.G18038, TPR.G37141, TPR.G38656, TPR.G16954

MapMan bin: Phytohormone action > cytokinin > perception and signal transduction > signal transducer (AHP)
Identifier: 11.4.2.2
Parent bin: Phytohormone action > cytokinin > perception and signal transduction
